A KEGG organism pathway
Organism: Methylobacterium phyllosphaerae (Prokaryotes > Bacteria > Alphaproteobacteria > Methylobacterium)
The steps and any description are KEGG's general ones. This genome's genes are matched to them by orthology.

Reaction sequence 1
Step 1: Palmitoyl-CoA => trans-Hexadec-2-enoyl-CoA. Palmitoyl-CoA + FAD <=> trans-Hexadec-2-enoyl-CoA + FADH2 (R01279, EC 1.3.8.7). Catalysed by acyl-CoA dehydrogenase: MCBMB27_01443, MCBMB27_02292, MCBMB27_03962, MCBMB27_05169.
Step 2: trans-Hexadec-2-enoyl-CoA <=> (S)-3-Hydroxyhexadecanoyl-CoA. (S)-3-Hydroxyhexadecanoyl-CoA <=> trans-Hexadec-2-enoyl-CoA + H2O (R04738, EC 4.2.1.17). Catalysed by enoyl-CoA hydratase: MCBMB27_03263; 3-hydroxyacyl-CoA dehydrogenase / enoyl-CoA hydratase / 3-hydroxybutyryl-CoA epimerase: MCBMB27_04989.
Step 3: (S)-3-Hydroxyhexadecanoyl-CoA <=> 3-Oxopalmitoyl-CoA. (S)-3-Hydroxyhexadecanoyl-CoA + NAD+ <=> 3-Oxopalmitoyl-CoA + NADH + H+ (R04737, EC 1.1.1.35). Catalysed by 3-hydroxyacyl-CoA dehydrogenase / enoyl-CoA hydratase / 3-hydroxybutyryl-CoA epimerase: MCBMB27_04989; 3-hydroxyacyl-CoA dehydrogenase: MCBMB27_00652, MCBMB27_02763.
Step 4: 3-Oxopalmitoyl-CoA <=> Tetradecanoyl-CoA + Acetyl-CoA. Tetradecanoyl-CoA + Acetyl-CoA <=> CoA + 3-Oxopalmitoyl-CoA (R03991, EC 2.3.1.16). Catalysed by acetyl-CoA acyltransferase: MCBMB27_00653, MCBMB27_02762.
Step 5: Tetradecanoyl-CoA => trans-Tetradec-2-enoyl-CoA. Tetradecanoyl-CoA + FAD <=> trans-Tetradec-2-enoyl-CoA + FADH2 (R03990, EC 1.3.8.7). Catalysed by acyl-CoA dehydrogenase: MCBMB27_01443, MCBMB27_02292, MCBMB27_03962, MCBMB27_05169.
Step 6: trans-Tetradec-2-enoyl-CoA <=> (S)-3-Hydroxytetradecanoyl-CoA. (S)-3-Hydroxytetradecanoyl-CoA <=> trans-Tetradec-2-enoyl-CoA + H2O (R04740, EC 4.2.1.17). Catalysed by enoyl-CoA hydratase: MCBMB27_03263; 3-hydroxyacyl-CoA dehydrogenase / enoyl-CoA hydratase / 3-hydroxybutyryl-CoA epimerase: MCBMB27_04989.
Step 7: (S)-3-Hydroxytetradecanoyl-CoA <=> 3-Oxotetradecanoyl-CoA. (S)-3-Hydroxytetradecanoyl-CoA + NAD+ <=> 3-Oxotetradecanoyl-CoA + NADH (R04739, EC 1.1.1.35). Catalysed by 3-hydroxyacyl-CoA dehydrogenase / enoyl-CoA hydratase / 3-hydroxybutyryl-CoA epimerase: MCBMB27_04989; 3-hydroxyacyl-CoA dehydrogenase: MCBMB27_00652, MCBMB27_02763.
Step 8: 3-Oxotetradecanoyl-CoA <=> Lauroyl-CoA + Acetyl-CoA. Lauroyl-CoA + Acetyl-CoA <=> CoA + 3-Oxotetradecanoyl-CoA (R03858, EC 2.3.1.16). Catalysed by acetyl-CoA acyltransferase: MCBMB27_00653, MCBMB27_02762.
Step 9: Lauroyl-CoA => 2-trans-Dodecenoyl-CoA. Lauroyl-CoA + FAD <=> 2-trans-Dodecenoyl-CoA + FADH2 (R03857, EC 1.3.8.7). Catalysed by acyl-CoA dehydrogenase: MCBMB27_01443, MCBMB27_02292, MCBMB27_03962, MCBMB27_05169.
Step 10: 2-trans-Dodecenoyl-CoA <=> (S)-3-Hydroxydodecanoyl-CoA. (S)-3-Hydroxydodecanoyl-CoA <=> 2-trans-Dodecenoyl-CoA + H2O (R04170, EC 4.2.1.17). Catalysed by enoyl-CoA hydratase: MCBMB27_03263; 3-hydroxyacyl-CoA dehydrogenase / enoyl-CoA hydratase / 3-hydroxybutyryl-CoA epimerase: MCBMB27_04989.
Step 11: (S)-3-Hydroxydodecanoyl-CoA <=> 3-Oxododecanoyl-CoA. (S)-3-Hydroxydodecanoyl-CoA + NAD+ <=> 3-Oxododecanoyl-CoA + NADH + H+ (R04741, EC 1.1.1.35). Catalysed by 3-hydroxyacyl-CoA dehydrogenase / enoyl-CoA hydratase / 3-hydroxybutyryl-CoA epimerase: MCBMB27_04989; 3-hydroxyacyl-CoA dehydrogenase: MCBMB27_00652, MCBMB27_02763.
Step 12: 3-Oxododecanoyl-CoA <=> Decanoyl-CoA + Acetyl-CoA. Decanoyl-CoA + Acetyl-CoA <=> CoA + 3-Oxododecanoyl-CoA (R04742, EC 2.3.1.16). Catalysed by acetyl-CoA acyltransferase: MCBMB27_00653, MCBMB27_02762.
Step 13: Decanoyl-CoA => trans-Dec-2-enoyl-CoA. Decanoyl-CoA + FAD <=> trans-Dec-2-enoyl-CoA + FADH2 (R04754, EC 1.3.8.7). Catalysed by acyl-CoA dehydrogenase: MCBMB27_01443, MCBMB27_02292, MCBMB27_03962, MCBMB27_05169.
Step 14: trans-Dec-2-enoyl-CoA <=> (S)-Hydroxydecanoyl-CoA. (S)-Hydroxydecanoyl-CoA <=> trans-Dec-2-enoyl-CoA + H2O (R04744, EC 4.2.1.17). Catalysed by enoyl-CoA hydratase: MCBMB27_03263; 3-hydroxyacyl-CoA dehydrogenase / enoyl-CoA hydratase / 3-hydroxybutyryl-CoA epimerase: MCBMB27_04989.
Step 15: (S)-Hydroxydecanoyl-CoA <=> 3-Oxodecanoyl-CoA. (S)-Hydroxydecanoyl-CoA + NAD+ <=> 3-Oxodecanoyl-CoA + NADH + H+ (R04743, EC 1.1.1.35). Catalysed by 3-hydroxyacyl-CoA dehydrogenase: MCBMB27_00652, MCBMB27_02763.
Step 16: 3-Oxodecanoyl-CoA <=> Octanoyl-CoA + Acetyl-CoA. Octanoyl-CoA + Acetyl-CoA <=> CoA + 3-Oxodecanoyl-CoA (R03778, EC 2.3.1.16). Catalysed by acetyl-CoA acyltransferase: MCBMB27_00653, MCBMB27_02762.
Step 17: Octanoyl-CoA => trans-Oct-2-enoyl-CoA. Octanoyl-CoA + FAD <=> trans-Oct-2-enoyl-CoA + FADH2 (R03777, EC 1.3.8.7). Catalysed by acyl-CoA dehydrogenase: MCBMB27_01443, MCBMB27_02292, MCBMB27_03962, MCBMB27_05169.
Step 18: trans-Oct-2-enoyl-CoA <=> (S)-3-Hydroxyoctanoyl-CoA. (S)-3-Hydroxyoctanoyl-CoA <=> trans-Oct-2-enoyl-CoA + H2O (R04746, EC 4.2.1.17). Catalysed by enoyl-CoA hydratase: MCBMB27_03263; 3-hydroxyacyl-CoA dehydrogenase / enoyl-CoA hydratase / 3-hydroxybutyryl-CoA epimerase: MCBMB27_04989.
Step 19: (S)-3-Hydroxyoctanoyl-CoA <=> 3-Oxooctanoyl-CoA. (S)-3-Hydroxyoctanoyl-CoA + NAD+ <=> 3-Oxooctanoyl-CoA + NADH + H+ (R04745, EC 1.1.1.35). Catalysed by 3-hydroxyacyl-CoA dehydrogenase / enoyl-CoA hydratase / 3-hydroxybutyryl-CoA epimerase: MCBMB27_04989; 3-hydroxyacyl-CoA dehydrogenase: MCBMB27_00652, MCBMB27_02763.
Step 20: 3-Oxooctanoyl-CoA <=> Hexanoyl-CoA + Acetyl-CoA. Hexanoyl-CoA + Acetyl-CoA <=> CoA + 3-Oxooctanoyl-CoA (R04747, EC 2.3.1.16). Catalysed by acetyl-CoA acyltransferase: MCBMB27_00653, MCBMB27_02762.
Step 21: Hexanoyl-CoA => trans-Hex-2-enoyl-CoA. Hexanoyl-CoA + FAD <=> trans-Hex-2-enoyl-CoA + FADH2 (R04751, EC 1.3.8.7). Catalysed by acyl-CoA dehydrogenase: MCBMB27_01443, MCBMB27_02292, MCBMB27_03962, MCBMB27_05169.
Step 22: trans-Hex-2-enoyl-CoA <=> (S)-Hydroxyhexanoyl-CoA. (S)-Hydroxyhexanoyl-CoA <=> trans-Hex-2-enoyl-CoA + H2O (R04749, EC 4.2.1.17). Catalysed by enoyl-CoA hydratase: MCBMB27_03263; 3-hydroxyacyl-CoA dehydrogenase / enoyl-CoA hydratase / 3-hydroxybutyryl-CoA epimerase: MCBMB27_04989.
Step 23: (S)-Hydroxyhexanoyl-CoA <=> 3-Oxohexanoyl-CoA. (S)-Hydroxyhexanoyl-CoA + NAD+ <=> 3-Oxohexanoyl-CoA + NADH + H+ (R04748, EC 1.1.1.35). Catalysed by 3-hydroxyacyl-CoA dehydrogenase / enoyl-CoA hydratase / 3-hydroxybutyryl-CoA epimerase: MCBMB27_04989; 3-hydroxyacyl-CoA dehydrogenase: MCBMB27_00652, MCBMB27_02763.
Step 24: 3-Oxohexanoyl-CoA <=> Butanoyl-CoA + Acetyl-CoA. Acetyl-CoA + Butanoyl-CoA <=> CoA + 3-Oxohexanoyl-CoA (R01177, EC 2.3.1.16, 2.3.1.9). Catalysed by acetyl-CoA C-acetyltransferase: MCBMB27_00281, MCBMB27_00945, MCBMB27_03963, MCBMB27_04560, MCBMB27_04986; acetyl-CoA acyltransferase: MCBMB27_00653, MCBMB27_02762.
Step 25: Butanoyl-CoA => Crotonoyl-CoA. Butanoyl-CoA + FAD <=> FADH2 + Crotonoyl-CoA (R01175, EC 1.3.8.7). Catalysed by acyl-CoA dehydrogenase: MCBMB27_01443, MCBMB27_02292, MCBMB27_03962, MCBMB27_05169.
Step 26: Crotonoyl-CoA <=> (S)-3-Hydroxybutanoyl-CoA. (S)-3-Hydroxybutanoyl-CoA <=> Crotonoyl-CoA + H2O (R03026, EC 4.2.1.17). Catalysed by enoyl-CoA hydratase: MCBMB27_03263; 3-hydroxyacyl-CoA dehydrogenase / enoyl-CoA hydratase / 3-hydroxybutyryl-CoA epimerase: MCBMB27_04989.
Step 27: (S)-3-Hydroxybutanoyl-CoA <=> Acetoacetyl-CoA. (S)-3-Hydroxybutanoyl-CoA + NAD+ <=> Acetoacetyl-CoA + NADH + H+ (R01975, EC 1.1.1.35). Catalysed by 3-hydroxyacyl-CoA dehydrogenase / enoyl-CoA hydratase / 3-hydroxybutyryl-CoA epimerase: MCBMB27_04989; 3-hydroxyacyl-CoA dehydrogenase: MCBMB27_00652, MCBMB27_02763.
Step 28: Acetoacetyl-CoA <=> Acetyl-CoA. 2 Acetyl-CoA <=> CoA + Acetoacetyl-CoA (R00238, EC 2.3.1.16, 2.3.1.9). Catalysed by acetyl-CoA C-acetyltransferase: MCBMB27_00281, MCBMB27_00945, MCBMB27_03963, MCBMB27_04560, MCBMB27_04986; acetyl-CoA acyltransferase: MCBMB27_00653, MCBMB27_02762.

Further reactions
* Hexadecanoic acid <=> Palmitoyl-CoA. ATP + Hexadecanoic acid + CoA <=> AMP + Palmitoyl-CoA + Diphosphate (R01280, EC 6.2.1.3). Catalysed by long-chain-fatty-acid---CoA ligase: MCBMB27_00137.
* (S)-3-Hydroxybutanoyl-CoA <=> (R)-3-Hydroxybutanoyl-CoA (R03276, EC 5.1.2.3). Catalysed by 3-hydroxyacyl-CoA dehydrogenase / enoyl-CoA hydratase / 3-hydroxybutyryl-CoA epimerase: MCBMB27_04989.
* Acyl-carrier protein + Long-chain fatty acid <=> Long-chain acyl-[acyl-carrier protein]. ATP + Long-chain fatty acid + Acyl-carrier protein <=> AMP + Diphosphate + Long-chain acyl-[acyl-carrier protein] (R01406, EC 6.2.1.20). Catalysed by acyl-[acyl-carrier-protein]-phospholipid O-acyltransferase / long-chain-fatty-acid--[acyl-carrier-protein] ligase: MCBMB27_00505.
* Glutaryl-CoA => Crotonoyl-CoA. Glutaryl-CoA + FAD <=> FADH2 + Crotonoyl-CoA + CO2 (R02487, EC 1.3.8.6). Catalysed by glutaryl-CoA dehydrogenase: MCBMB27_04537.
* Primary alcohol <=> Aldehyde. Primary alcohol + NAD+ <=> Aldehyde + NADH + H+ (R00623, EC 1.1.1.1). Catalysed by S-(hydroxymethyl)glutathione dehydrogenase / alcohol dehydrogenase: MCBMB27_05259; alcohol dehydrogenase, propanol-preferring: MCBMB27_03519.
* Aldehyde <=> Fatty acid. Aldehyde + NAD+ + H2O <=> Fatty acid + NADH + H+ (R00631, EC 1.2.1.3). Catalysed by aldehyde dehydrogenase (NAD+): MCBMB27_04288.
* Oxidized rubredoxin => Reduced rubredoxin. 2 Reduced rubredoxin + NAD+ + H+ <=> 2 Oxidized rubredoxin + NADH (R02000, EC 1.18.1.1, 1.18.1.3). Catalysed by 3-phenylpropionate/trans-cinnamate dioxygenase ferredoxin reductase component: MCBMB27_03047; rubredoxin---NAD+ reductase: MCBMB27_04073.

Other genes on the map
* MCBMB27_05233: fatty acyl-CoA synthetase

This pathway is Fatty acid degradation - Methylobacterium phyllosphaerae.
KEGG pathway mphy00071
Class: Metabolism > Lipid metabolism

Modules complete in this genome
* beta-Oxidation, acyl-CoA synthesis (M00086)
* beta-Oxidation (M00087)
